A KEGG organism pathway
Organism: Sulfobacillus acidophilus TPY (Prokaryotes > Bacteria > Clostridia > Sulfobacillus)
Genes are placed on KEGG's reference pathway by orthology. The organism may not use every step.

## Reactions
- 5-Aminopentanoate <=> 5-Oxopentanoate. 5-Aminopentanoate + 2-Oxoglutarate <=> 5-Oxopentanoate + L-Glutamate (R02274, EC 2.6.1.48). Catalysed by 4-aminobutyrate aminotransferase / (S)-3-amino-2-methylpropionate transaminase / 5-aminovalerate transaminase: puuE (TPY_1859).
- Glutaryl-CoA => Crotonoyl-CoA. Glutaryl-CoA + Electron-transferring flavoprotein <=> Crotonoyl-CoA + Reduced electron-transferring flavoprotein + CO2 (R02488, EC 1.3.8.6). Catalysed by glutaryl-CoA dehydrogenase: gcdH (TPY_1857).
- Crotonoyl-CoA => (S)-3-Hydroxybutanoyl-CoA. (S)-3-Hydroxybutanoyl-CoA <=> Crotonoyl-CoA + H2O (R03026, EC 4.2.1.17). Catalysed by enoyl-CoA hydratase: paaG (TPY_0690).
- Acetoacetyl-CoA => Acetyl-CoA. 2 Acetyl-CoA <=> CoA + Acetoacetyl-CoA (R00238, EC 2.3.1.9). Catalysed by acetyl-CoA C-acetyltransferase: atoB (TPY_0957), atoB (TPY_1835).
- [Dihydrolipoyllysine-residue succinyltransferase] S-glutaryldihydrolipoyllysine => Glutaryl-CoA. Glutaryl-CoA + Enzyme N6-(dihydrolipoyl)lysine <=> CoA + [Dihydrolipoyllysine-residue succinyltransferase] S-glutaryldihydrolipoyllysine (R02571, EC 2.3.1.61). Catalysed by 2-oxoglutarate dehydrogenase E2 component (dihydrolipoamide succinyltransferase): sucB (TPY_1624).
- Enzyme N6-(dihydrolipoyl)lysine => Enzyme N6-(lipoyl)lysine. Enzyme N6-(dihydrolipoyl)lysine + NAD+ <=> Enzyme N6-(lipoyl)lysine + NADH + H+ (R07618, EC 1.8.1.4). Catalysed by dihydrolipoyl dehydrogenase: TPY_2947, lpd (TPY_3236), lpd (TPY_3790).
- Cadaverine => 5-Aminopentanal. Cadaverine + 2-Oxoglutarate <=> 5-Aminopentanal + L-Glutamate (R12214, EC 2.6.1.82). Catalysed by putrescine aminotransferase: rocD (TPY_1764), TPY_2989.
- D-Lysine <=> 6-Amino-2-oxohexanoate. D-Lysine + 2-Oxo acid <=> 6-Amino-2-oxohexanoate + D-Amino acid (R02851, EC 2.6.1.21). Catalysed by D-alanine transaminase: dat (TPY_3437).
- 4-Trimethylammoniobutanal => 4-Trimethylammoniobutanoate. 4-Trimethylammoniobutanal + NAD+ + H2O <=> 4-Trimethylammoniobutanoate + NADH + H+ (R03283, EC 1.2.1.3). Catalysed by aldehyde dehydrogenase (NAD+): TPY_1318, TPY_3276.

This pathway is Lysine degradation - Sulfobacillus acidophilus TPY.
KEGG pathway say00310
Class: Metabolism > Amino acid metabolism
